492972 targets
Arabidopsis lyrata, PlantRegMap

Method: promoter motif matches that lie in conserved elements or pass the FunTFBS conservation filter

Targets with a functional binding site (FunTFBS) (31):
316086 322456 324722 336806 471582 472790 475712 478415 481471 482322 482568 483537 484008 484183 484305 485777 486458 487773 488138 489858 495688 495739 901193 912818 915424
920308 922056 931804 936012 943031 944486

Targets with a motif in a conserved element (153):
937089, 496956, 483239, 332886, 473274, 492972, 489168, 329492, 895611, 944752, 951944, 905222, 495215, 950964, 919476, 476100, 311603, 314496, 939057, 919461, 919141, 349656, 480033, 494013, 932020,
478557, 324617, 475103, 336372, 318651, 321557, 473977, 945277, 918980, 493790, 472050, 488978, 492167, 903051, 486488, 480117, 935789, 949340, 346572, 930323, 485678, 490707, 897151, 477606, 479181,
920654, 925994, 905775, 935323, 488044, 496810, 490264, 918785, 472391, 945414, 492702, 948245, 950048, 475863, 942944, 326224, 473471, 923452, 481467, 922878, 496813, 914878, 910480, 481669, 947216,
340484, 312582, 483894, 470281, 899149, 491593, 490996, 912893, 907173, 336977, 320022, 908915, 471527, 484578, 495754, 496006, 930498, 492153, 896705, 491238, 473276, 470753, 939699, 928434, 487335,
477507, 340511, 931226, 925098, 931500, 492509, 919477, 481044, 485334, 923395, 481708, 495214, 912745, 320991, 951946, 892159, 492313, 350745, 490196, 484733, 493857, 933670, 919161, 490263, 473339,
938496, 887464, 471614, 319449, 476807, 470286, 323720, 318432, 930287, 471686, 952455, 486114, 486968, 903949, 910152, 495838, 480944, 325643, 926293, 479060, 938658, 474052, 482928, 496170, 488727,
480115, 487268, 494310
